Protein modification > glycosylation > N-linked glycosylation > dolichol-phosphate-linked oligosaccharide precursor assembly > alpha-1,2-mannosyltransferase (ALG9)
Pisum sativum, MapMan bin assignment (PLAZA 5.0)

Identifier: 18.1.1.4.8
Parent bin: Protein modification > glycosylation > N-linked glycosylation > dolichol-phosphate-linked oligosaccharide precursor assembly

Genes assigned to this bin (1):
- Psat5g238320
